Organism: Pseudoxanthomonas broegbernensis. Proteins placed by automatic annotation (unreviewed entries).

Sub-pathway: D-ribose 5-phosphate from D-ribulose 5-phosphate (non-oxidative stage)
Step 1 of 1: ribose-5-phosphate isomerase (EC 5.3.1.6). Genes: rpiA (B1992_04875, A0A7V8GNU8)
  aldehydo-D-ribose 5-phosphate = D-ribulose 5-phosphate [RHEA:14657]

Sub-pathway: D-glyceraldehyde 3-phosphate and beta-D-fructose 6-phosphate from D-ribose 5-phosphate and D-xylulose 5-phosphate (non-oxidative stage)
Step 2 of 3: transaldolase (EC 2.2.1.2). Genes: tal (B1992_08150, A0A7V8GMI7)
  D-sedoheptulose 7-phosphate + D-glyceraldehyde 3-phosphate = D-erythrose 4-phosphate + beta-D-fructose 6-phosphate [RHEA:17053]

Sub-pathway: D-ribulose 5-phosphate from D-glucose 6-phosphate (oxidative stage)
Step 1 of 3: glucose-6-phosphate dehydrogenase (NADP(+)) (EC 1.1.1.49); glucose-6-phosphate dehydrogenase [NAD(P)(+)] (EC 1.1.1.363). Genes: zwf (B1992_02750, A0A7V8GP82)
  D-glucose 6-phosphate + NADP(+) = 6-phospho-D-glucono-1,5-lactone + NADPH + H(+) [RHEA:15841]
Step 2 of 3: 6-phosphogluconolactonase (EC 3.1.1.31). Genes: pgl (B1992_02740, A0A7V8GP77)
  6-phospho-D-glucono-1,5-lactone + H2O = 6-phospho-D-gluconate + H(+) [RHEA:12556]

Not placed at a step:
Other members. Genes: gnd (B1992_05175, A0A7V8GNX5)

Pathway: pentose phosphate pathway (carbohydrate degradation) in Pseudoxanthomonas broegbernensis.
